Succinyl-CoA degradation in Acaromyces ingoldii

Class: Ketone metabolism. Proteins placed by automatic annotation (unreviewed entries).

Sub-pathway: acetoacetyl-CoA from succinyl-CoA
Step 1 of 1: 3-oxoacid CoA-transferase (EC 2.8.3.5). Genes: FA10DRAFT_181232 (A0A316YEW2), FA10DRAFT_167988 (A0A316YHJ0)
  a 3-oxo acid + succinyl-CoA = a 3-oxoacyl-CoA + succinate [RHEA:24564]
